# Cell cycle organisation > mitosis and meiosis > chromosome segregation > kinetochore proteins > center kinetochore protein (Mis12)

Organism: Selaginella moellendorffii
Source: MapMan bin assignment (PLAZA 5.0)

Genes assigned to this bin (1):
- SMO367G0361

Identifier: 13.3.2.3.3
Parent bin: Cell cycle organisation > mitosis and meiosis > chromosome segregation > kinetochore proteins
